Organism: Triticum dicoccoides
Source: MapMan bin assignment (PLAZA 5.0)

Receptor activities (30):
- LOC119269454 (abscisic acid receptor PYL4-like)
- LOC119276163 (probable protein phosphatase 2C 6)
- LOC119277457 (abscisic acid receptor PYL4-like)
- LOC119283623 (abscisic acid receptor PYL4-like)
- LOC119285436 (abscisic acid receptor PYL4-like)
- LOC119296385 (abscisic acid receptor PYL4-like)
- LOC119329634 (abscisic acid receptor PYL5-like)
- LOC119331108 (abscisic acid receptor PYL3-like)
- LOC119334380 (abscisic acid receptor PYL9-like)
- LOC119340057 (abscisic acid receptor PYL3-like)
- LOC119348665 (abscisic acid receptor PYL4-like)
- LOC119359409 (protein C2-DOMAIN ABA-RELATED 4-like)
- LOC119367753 (GTPase activating protein 1-like)
- LOC119368673 (abscisic acid receptor PYL5)
- TRIDC1AG029100
- TRIDC1AG052760
- TRIDC1AG064640
- TRIDC1BG034550
- TRIDC1BG060390
- TRIDC2AG010220
- TRIDC2AG063050
- TRIDC2BG012150
- TRIDC2BG040720
- TRIDC2BG066900
- TRIDC3AG020730
- TRIDC3AG031160
- TRIDC3AG037290
- TRIDC3BG031080
- TRIDC3BG041670
- TRIDC7BG043710

Signal transducer (2):
- LOC119301629 (E3 ubiquitin-protein ligase AIP2-like)
- LOC119309505 (E3 ubiquitin-protein ligase AIP2-like)

Signal transducer (2):
- TRIDC1AG036850
- LOC119341852 (E3 ubiquitin-protein ligase KEG-like)

Signal transducer (2):
LOC119285264 LOC119290840

Modulator (2):
- TRIDC2AG016520
- TRIDC2BG020160

Modulator (3):
- TRIDC5BG009570
- LOC119307424 (L-type lectin-domain containing receptor kinase IX.1-like)
- TRIDC5AG007950

MapMan bin: Phytohormone action > abscisic acid > perception and signalling
Identifier: 11.1.2
Parent bin: Phytohormone action > abscisic acid
Child terms with annotated genes: Phytohormone action > abscisic acid > perception and signalling > receptor activities (30); Phytohormone action > abscisic acid > perception and signalling > signal transducer (AIP2) (2); Phytohormone action > abscisic acid > perception and signalling > signal transducer (KEG) (2); Phytohormone action > abscisic acid > perception and signalling > signal transducer (SDIR1) (2); Phytohormone action > abscisic acid > perception and signalling > perception modulator (ABAR) (2); Phytohormone action > abscisic acid > perception and signalling > perception modulator (SOAR) (3)
